L-phenylalanine biosynthesis in Falsiroseomonas stagni DSM 19981

Class: Amino-acid biosynthesis. Proteins placed by automatic annotation (unreviewed entries).

Sub-pathway: phenylpyruvate from prephenate
Step 1 of 1: prephenate dehydratase (EC 4.2.1.51). Genes: SAMN02745775_101358 (A0A1I3XIS3)
  prephenate + H(+) = 3-phenylpyruvate + CO2 + H2O [RHEA:21648]
